AGORA2 Prevotella disiens FB035 09AN: Pyrimidine synthesis
Organism: Prevotella disiens FB035 09AN
11 reactions and 14 genes.
Reactions are grouped by the subsystem they have in other AGORA2 strains.

- 2 ATP + L-glutamine + H2O + Bicarbonate => 2 ADP + Carbamoyl phosphate + L-glutamate + 2 H+ + phosphate in the cytoplasm. Carbamoyl-Phosphate Synthase (Glutamine-Hydrolysing) (EC 6.3.5.5), encoded by 866771.4.2013_1.peg or 866771.4.2014_4.peg.
- L-aspartate + Carbamoyl phosphate => N-Carbamoyl-L-aspartate + H+ + phosphate in the cytoplasm. aspartate carbamoyltransferase (EC 2.1.3.2), encoded by 866771.4.1157_5.peg.
- (S)-dihydroorotate + H2O <=> N-Carbamoyl-L-aspartate + H+ in the cytoplasm. Dihydroorotase (EC 3.5.2.3), encoded by 866771.4.118_6.peg.
- ATP + L-glutamine + H2O + UTP => ADP + CTP + L-glutamate + 2 H+ + phosphate in the cytoplasm. CTP Synthase (Glutamine) (EC 6.3.4.2), encoded by 866771.4.1795_19.peg.
- Orotate + 5-Phospho-alpha-D-ribose 1-diphosphate => Orotidine 5-phosphate + Diphosphate in the cytoplasm. Orotidine-5-phosphate pyrophosphate phosphoribosyltransferase (EC 2.4.2.10), encoded by 866771.4.2634_13.peg.
- H+ + Orotidine 5-phosphate => CO2 + UMP in the cytoplasm. Orotidine-5-Phosphate Decarboxylase (EC 4.1.1.23), encoded by 866771.4.1934_14.peg.
- GTP + Thymidine => dTMP + GDP + H+ in the cytoplasm. thymidine kinase GTPThymidine (EC 2.7.1.21), no gene assigned.
- ATP + Uridine => ADP + H+ + UMP in the cytoplasm. Uridine Kinase (ATP:Uridine) (EC 2.7.1.213, 2.7.1.48), encoded by g.3459.peg.443 or g.3459.peg.1230.
- GTP + Uridine => GDP + H+ + UMP in the cytoplasm. uridine kinase (GTP:Uridine) (EC 2.7.1.48), encoded by g.3459.peg.443 or g.3459.peg.1230.
- ITP(3-) + Uridine => H+ + IDP(3-) + UMP in the cytoplasm. uridine kinase (ITP:Uridine) (EC 2.7.1.48), encoded by g.3459.peg.1230 or g.3459.peg.443.
- alpha-D-Ribose 5-phosphate + uracil <=> H2O + Pseudouridine 5-phosphate in the cytoplasm. yUMP synthetase (EC 4.2.1.70), encoded by (g.3459.peg.2093 and g.3459.peg.1603) or (g.3459.peg.2198 and g.3459.peg.2643 and g.3459.peg.252).

Genes: 866771.4.1157_5.peg, 866771.4.2013_1.peg, 866771.4.2014_4.peg, 866771.4.1795_19.peg, 866771.4.118_6.peg, 866771.4.1934_14.peg, 866771.4.2634_13.peg, g.3459.peg.443, g.3459.peg.1230, g.3459.peg.2093, g.3459.peg.1603, g.3459.peg.2198, g.3459.peg.2643, g.3459.peg.252